Chorismate biosynthesis in Fusobacterium hominis

Class: Metabolic intermediate biosynthesis. Proteins placed by automatic annotation (unreviewed entries).

Sub-pathway: chorismate from D-erythrose 4-phosphate and phosphoenolpyruvate
Step 2 of 7: 3-dehydroquinate synthase (EC 4.2.3.4). Genes: aroB (H9Q81_04170, A0A7G9GYZ7)
  7-phospho-2-dehydro-3-deoxy-D-arabino-heptonate = 3-dehydroquinate + phosphate [RHEA:21968]
Step 3 of 7: 3-dehydroquinate dehydratase (EC 4.2.1.10). Genes: aroQ (H9Q81_03760, A0A7G9GYS9)
  3-dehydroquinate = 3-dehydroshikimate + H2O [RHEA:21096]
Step 4 of 7: shikimate dehydrogenase (NADP(+)) (EC 1.1.1.25). Genes: aroE (H9Q81_03765, A0A7G9GYT0)
  shikimate + NADP(+) = 3-dehydroshikimate + NADPH + H(+) [RHEA:17737]
Step 5 of 7: shikimate kinase (EC 2.7.1.71). Genes: aroK (H9Q81_02185, A0A7G9GXZ0)
  shikimate + ATP = 3-phosphoshikimate + ADP + H(+) [RHEA:13121]
Step 6 of 7: 3-phosphoshikimate 1-carboxyvinyltransferase (EC 2.5.1.19). Genes: aroA (H9Q81_06580, A0A7G9GV07)
  3-phosphoshikimate + phosphoenolpyruvate = 5-O-(1-carboxyvinyl)-3-phosphoshikimate + phosphate [RHEA:21256]
Step 7 of 7: chorismate synthase (EC 4.2.3.5). Genes: aroC (H9Q81_03770, A0A7G9GYT1)
  5-O-(1-carboxyvinyl)-3-phosphoshikimate = chorismate + phosphate [RHEA:21020]
